AGORA2 Eremococcus coleocola ACS 139 V Col8: Vitamin B6 metabolism
Organism: Eremococcus coleocola ACS 139 V Col8
5 reactions and 2 genes.

1. Erythrose 4-phosphate dehydrogenase (E4PD), EC 1.2.1.72
   D-Erythrose 4-phosphate + H2O + NAD+ ⇌ 4-Phospho-D-erythronate + 2 H+ + NADH  (cytosol)
   Genes: HMPREF9257_RS04890

2. Pyridoxine biosynthesis glutamine amidotransferase (PLPS), EC 2.4.2.-
   Glyceraldehyde 3-phosphate + L-glutamine + D-ribulose 5-phosphate(2-) → L-glutamate + 3 H2O + H+ + phosphate + Pyridoxal 5-phosphate  (cytosol)

3. Pyridoxamine Kinase (PYDAMK), EC 2.7.1.35
   ATP + Pyridoxamine → ADP + H+ + Pyridoxamine 5-phosphate  (cytosol)
   Genes: HMPREF9257_RS05440

4. Pyridoxal Kinase (PYDXK), EC 2.7.1.35
   ATP + Pyridoxal → ADP + H+ + Pyridoxal 5-phosphate  (cytosol)
   Genes: HMPREF9257_RS05440

5. Pyridoxine Kinase (PYDXNK), EC 2.7.1.35
   ATP + Pyridoxine → ADP + H+ + Pyridoxine 5-phosphate  (cytosol)
   Genes: HMPREF9257_RS05440